Protein modification > glycosylation > N-linked glycosylation > oligosaccharyl transferase (OST) complex > component HAP6
Tripterygium wilfordii, MapMan bin assignment (PLAZA 5.0)

Identifier: 18.1.1.5.6
Parent bin: Protein modification > glycosylation > N-linked glycosylation > oligosaccharyl transferase (OST) complex

Genes assigned to this bin (2):
- TWI75G1389
- TWI12G1081
